Organism: Metapseudomonas lalkuanensis. Proteins placed by automatic annotation (unreviewed entries).

Sub-pathway: L-cysteine from L-serine
Step 2 of 2: cysteine synthase (EC 2.5.1.47). Genes: cysM (FXN65_21615, A0A5J6QPY2), cysK (FXN65_19365, A0A5J6QTQ7)
  O-acetyl-L-serine + hydrogen sulfide = L-cysteine + acetate [RHEA:14829]

Pathway: L-cysteine biosynthesis (amino-acid biosynthesis) in Metapseudomonas lalkuanensis.
